6-hydroxymethyl-dihydropterin diphosphate biosynthesis I

Organism: Cucumis sativus
Source: CucumberCyc enzyme list, placed on PMN pathways by enzyme name (computationally predicted pathway/genome database)

Identifier: PWY-6147
Pathway class: 6-Hydroxymethyl-Dihydropterin Diphosphate Biosynthesis
Evidence in the reference record: experimental

Summary (from the reference record of this pathway):
6-hydroxymethyl-dihydropterin diphosphate is the pterin precursor for the biosynthesis of several important cofactors, including tetrahydrofolate, methanopterin and sarcinapterin. This pterin is synthesized from GTP in a pathway that starts with GTP cyclohydrolase I, which converts GTP into 7,8-dihydroneopterin triphosphate. The triphosphate motif is removed by process that is still not completely understood, and the resulting 7,8-dihydro-D-neopterin is converted to 6-hydroxymethyl-7,8-dihydropterin by dihydroneopterin aldolase (FolB). In plants the pterin moiety is formed from GTP in the cytosol.

Reaction steps:
1. GTP + H2O => H+ + formate + 7,8-dihydroneopterin 3'-triphosphate (EC 3.5.4.16; GTP-CYCLOHYDRO-I-RXN)
   enzyme: GTP cyclohydrolase I, encoded by Cucsa.141930, Cucsa.078090
2. 7,8-dihydroneopterin 3'-triphosphate + H2O => H+ + 7,8-dihydroneopterin 3'-phosphate + diphosphate (EC 3.6.1.67; H2NEOPTERINP3PYROPHOSPHOHYDRO-RXN)
   enzyme: dihydroneopterin triphosphate diphosphatase, encoded by Cucsa.280810
3. 7,8-dihydroneopterin 3'-phosphate + H2O => D-erythro-7,8-dihydroneopterin + phosphate (EC 3.6.1; DIHYDRONEOPTERIN-MONO-P-DEPHOS-RXN)
   no enzyme is linked to this step in the database
4. D-erythro-7,8-dihydroneopterin => glycolaldehyde + 6-(hydroxymethyl)-7,8-dihydropterin (EC 4.1.2.25; H2NEOPTERINALDOL-RXN)
   enzyme: dihydroneopterin aldolase, encoded by Cucsa.093790
5. 6-(hydroxymethyl)-7,8-dihydropterin + ATP => H+ + (7,8-dihydropterin-6-yl)methyl diphosphate + AMP (EC 2.7.6.3; H2PTERIDINEPYROPHOSPHOKIN-RXN)
   enzyme: 2-amino-4-hydroxy-6-hydroxymethyldihydropteridine diphosphokinase, encoded by Cucsa.164830

Genes (5): Cucsa.141930, Cucsa.078090, Cucsa.280810, Cucsa.093790, Cucsa.164830
